Histidine metabolism - Penaeus vannamei (Pacific white shrimp)
KEGG pathway pvm00340
Organism: Penaeus vannamei (Pacific white shrimp) (Eukaryotes > Animals > other Arthropods > Crustaceans)
Derived from the reference map by orthology, which does not show that the pathway is active here.
Class: Metabolism > Amino acid metabolism

Histidine degradation, histidine => N-formiminoglutamate => glutamate (module M00045, complete in this genome):
(1) L-Histidine => Urocanate. L-Histidine <=> Urocanate + Ammonia (R01168, EC 4.3.1.3). Catalysed by histidine ammonia-lyase: 113825857.
(2) Urocanate => 4-Imidazolone-5-propanoate. 4-Imidazolone-5-propanoate <=> Urocanate + H2O (R02914, EC 4.2.1.49). Catalysed by urocanate hydratase: 113815355.
(3) 4-Imidazolone-5-propanoate => N-Formimino-L-glutamate. 4-Imidazolone-5-propanoate + H2O <=> N-Formimino-L-glutamate (R02288, EC 3.5.2.7). Catalysed by imidazolonepropionase: 113813109.
(4) N-Formimino-L-glutamate => N-Formyl-L-glutamate. Reaction R02286. No gene is listed for this step.
(5) N-Formyl-L-glutamate => L-Glutamate. Reaction R00525. No gene is listed for this step.
- Alternative to steps 4-5: N-Formimino-L-glutamate <=> L-Glutamate. 5-Formiminotetrahydrofolate + L-Glutamate <=> Tetrahydrofolate + N-Formimino-L-glutamate (R02287, EC 2.1.2.5). Catalysed by glutamate formiminotransferase / formiminotetrahydrofolate cyclodeaminase: 113810735.

Further reactions:
- Imidazole-4-acetaldehyde => Imidazole-4-acetate. Imidazole-4-acetaldehyde + NAD+ + H2O <=> Imidazole-4-acetate + NADH + H+ (R04065, EC 1.2.1.3). Catalysed by aldehyde dehydrogenase (NAD+): 113803075, Aldh (113813438), 113823713; aldehyde dehydrogenase family 9 member A1: 113817093; aldehyde dehydrogenase family 7 member A1: Aldh7A1 (113805908).
- Carnosine => L-Histidine. Carnosine + H2O <=> beta-Alanine + L-Histidine (R01166, EC 3.4.13.18). Catalysed by cytosolic nonspecific dipeptidase: Cndp2 (113817189).
- L-Histidine => Histamine. L-Histidine <=> Histamine + CO2 (R01167, EC 4.1.1.22). Catalysed by histidine decarboxylase: Hdc (113807398).
- N-Methylhistamine => Methylimidazole acetaldehyde. N-Methylhistamine + H2O + Oxygen <=> Methylimidazole acetaldehyde + Ammonia + Hydrogen peroxide (R04674, EC 1.4.3.4). Catalysed by monoamine oxidase: shps (113821778).
- Methylimidazole acetaldehyde => Methylimidazoleacetic acid. Methylimidazole acetaldehyde + NAD+ + H2O <=> Methylimidazoleacetic acid + NADH + H+ (R04996, EC 1.2.1.5). Catalysed by aldehyde dehydrogenase (NAD(P)+): Aldh-III (113807648), 113825730.
- Carnosine => beta-Alanyl-N(pi)-methyl-L-histidine. S-Adenosyl-L-methionine + Carnosine <=> S-Adenosyl-L-homocysteine + beta-Alanyl-N(pi)-methyl-L-histidine (R02144, EC 2.1.1.22). Catalysed by carnosine N-methyltransferase: 113816903.

Compounds on the reference map, across all species:
L-Glutamate; 2-Oxoglutarate; L-Aspartate; 5-Phospho-alpha-D-ribose 1-diphosphate; L-Histidine; Carnosine; Histamine; N-Formimino-L-glutamate; Urocanate; L-Histidinol; N-Formyl-L-aspartate; N-Formyl-L-glutamate; L-Histidinol phosphate; N(pi)-Methyl-L-histidine; beta-Alanyl-N(pi)-methyl-L-histidine; 3-(Imidazol-4-yl)-2-oxopropyl phosphate; L-Histidinal; 1-(5-Phospho-D-ribosyl)-ATP; Phosphoribosyl-AMP; Imidazole-4-acetate; Imidazol-5-yl-pyruvate; N-Formimino-L-aspartate; 4-Imidazolone-5-propanoate; 1-(5-Phosphoribosyl)imidazole-4-acetate; D-erythro-1-(Imidazol-4-yl)glycerol 3-phosphate; 1-(5'-Phosphoribosyl)-5-amino-4-imidazolecarboxamide; 5-(5-Phospho-D-ribosylaminoformimino)-1-(5-phosphoribosyl)-imidazole-4-carboxamide; N-(5'-Phospho-D-1'-ribulosylformimino)-5-amino-1-(5''-phospho-D-ribosyl)-4-imidazolecarboxamide; N-Methylhistamine; Imidazole-4-acetaldehyde; (1-Ribosylimidazole)-4-acetate; 4-Imidazolone-5-acetate; 4-(beta-Acetylaminoethyl)imidazole; Hydantoin-5-propionate; Imidazole lactate; Ergothioneine; Thiourocanic acid; 4-Oxoglutaramate; Hercynine; Methylimidazole acetaldehyde; Methylimidazoleacetic acid; N-Carbamyl-L-glutamate; Isoglutamine; Formylisoglutamine; Dihydrourocanate; S-(Hercyn-2-yl)-L-cysteine S-oxide; gamma-L-Glutamyl-S-(hercyn-2-yl)-L-cysteine S-oxide

Modules complete in this genome:
- Histidine degradation, histidine => N-formiminoglutamate => glutamate (M00045)

Related pathways:
- Pentose phosphate pathway; Purine metabolism; Alanine, aspartate and glutamate metabolism
